Organism: Pandoraea communis. Proteins placed by automatic annotation (unreviewed entries).

Sub-pathway: glycine from L-serine
Step 1 of 1: glycine hydroxymethyltransferase (EC 2.1.2.1). Genes: glyA (PCO31111_03392, A0A5E4WL10)
  (6R)-5,10-methylene-5,6,7,8-tetrahydrofolate + glycine + H2O = (6S)-5,6,7,8-tetrahydrofolate + L-serine [RHEA:15481]

Pathway: glycine biosynthesis (amino-acid biosynthesis) in Pandoraea communis.
